MapMan bin: Clade-specific metabolism > Brassicaceae > glucosinolate biosynthesis
Species: Lolium perenne
Database: MapMan bin assignment (PLAZA 5.0)
Identifier: 30.1.1
Parent bin: Clade-specific metabolism > Brassicaceae
Child terms with annotated genes: Clade-specific metabolism > Brassicaceae > glucosinolate biosynthesis > secondary modifications (4); Clade-specific metabolism > Brassicaceae > glucosinolate biosynthesis > methylthioalkylmalate isomerase heterodimer (1); Clade-specific metabolism > Brassicaceae > glucosinolate biosynthesis > methylthioalkylmalate dehydrogenase (IPMDH) (2); Clade-specific metabolism > Brassicaceae > glucosinolate biosynthesis > benzenic and indolic core structure (5); Clade-specific metabolism > Brassicaceae > glucosinolate biosynthesis > gamma-glutamyl peptidase (2)

Clade-specific metabolism > Brassicaceae > glucosinolate biosynthesis > secondary modifications (4):
V3.Lp_chr4_0G27284, V3.Lp_chr4_0G27294, V3.Lp_chr5_0G17576, V3.Lp_chr5_0G18532

Clade-specific metabolism > Brassicaceae > glucosinolate biosynthesis > methylthioalkylmalate isomerase heterodimer (1):
V3.Lp_chr6_0G9544

Clade-specific metabolism > Brassicaceae > glucosinolate biosynthesis > methylthioalkylmalate dehydrogenase (IPMDH) (2):
- V3.Lp_chr2_0G24834
- V3.Lp_chr3_0G3278

Clade-specific metabolism > Brassicaceae > glucosinolate biosynthesis > benzenic and indolic core structure (5):
V3.Lp_chr3_0G19464 V3.Lp_chr3_0G19480 V3.Lp_chr3_0G19610 V3.Lp_chr6_0G15516 V3.Lp_chr6_0G9670

Clade-specific metabolism > Brassicaceae > glucosinolate biosynthesis > gamma-glutamyl peptidase (2):
V3.Lp_chr6_0G5354, V3.Lp_chr5_0G13228
